Organism: Microvirga thermotolerans. Proteins placed by automatic annotation (unreviewed entries).

Sub-pathway: L-glutamate 5-semialdehyde from L-glutamate
Step 1 of 2: glutamate 5-kinase (EC 2.7.2.11). Genes: proB (GDR74_03305, A0A5P9JU70)
  L-glutamate + ATP = L-glutamyl 5-phosphate + ADP [RHEA:14877]
Step 2 of 2: glutamate-5-semialdehyde dehydrogenase (EC 1.2.1.41). Genes: proA (GDR74_03315, A0A5P9JV57)
  L-glutamate 5-semialdehyde + phosphate + NADP(+) = L-glutamyl 5-phosphate + NADPH + H(+) [RHEA:19541]

Sub-pathway: L-proline from L-glutamate 5-semialdehyde
Step 1 of 1: pyrroline-5-carboxylate reductase (EC 1.5.1.2). Genes: proC (GDR74_14135, A0A5P9JYE5)
  L-proline + NAD(+) = (S)-1-pyrroline-5-carboxylate + NADH + 2 H(+) [RHEA:14105]
  L-proline + NADP(+) = (S)-1-pyrroline-5-carboxylate + NADPH + 2 H(+) [RHEA:14109]

Pathway: L-proline biosynthesis (amino-acid biosynthesis) in Microvirga thermotolerans.
